A KEGG organism pathway
Organism: Drosophila simulans (Eukaryotes > Animals > Insects > Diptera)
Derived from the reference map by orthology, which does not show that the pathway is active here.

## Genes
  Dsim_GD22294 (Dsimw501_GD22294): uncharacterized protein, isoform B [K12385]
  Dsim_GD17503 (Dsimw501_GD17503): uncharacterized protein, isoform A [K12385]
  Dsim_Fas2 (Dsimw501_GD16310): fasciclin 2, isoform H [K06491]

The pathway described above: Virion - Ebolavirus, Lyssavirus and Morbillivirus - Drosophila simulans
KEGG pathway dsi03265
Class: Genetic Information Processing > Information processing in viruses
